A KEGG organism pathway
Organism: Caballeronia cordobensis (Prokaryotes > Bacteria > Betaproteobacteria > Caballeronia)
Genes are placed on KEGG's reference pathway by orthology. The organism may not use every step.

## Reaction sequence 1 (genes listed for only part of it)
(1) D-Erythrose 4-phosphate <=> 4-Phospho-D-erythronate. Reaction R01825. No gene is listed for this step.
(2) 4-Phospho-D-erythronate <=> 2-Oxo-3-hydroxy-4-phosphobutanoate. Reaction R04210. No gene is listed for this step.
(3) 2-Oxo-3-hydroxy-4-phosphobutanoate <=> O-Phospho-4-hydroxy-L-threonine. O-Phospho-4-hydroxy-L-threonine + 2-Oxoglutarate <=> 2-Oxo-3-hydroxy-4-phosphobutanoate + L-Glutamate (R05085, EC 2.6.1.52). Catalysed by phosphoserine aminotransferase: serC (BRPE67_ACDS20540).
(4) O-Phospho-4-hydroxy-L-threonine => 2-Amino-3-oxo-4-phosphonooxybutyrate. O-Phospho-4-hydroxy-L-threonine + NAD+ <=> 2-Amino-3-oxo-4-phosphonooxybutyrate + NADH + H+ (R05681, EC 1.1.1.262). Catalysed by 4-hydroxythreonine-4-phosphate dehydrogenase: pdxA (BRPE67_ACDS22600).
(5) 2-Amino-3-oxo-4-phosphonooxybutyrate => 3-Amino-2-oxopropyl phosphate. 2-Amino-3-oxo-4-phosphonooxybutyrate <=> 3-Amino-2-oxopropyl phosphate + CO2 (R07406, EC 1.1.1.262). Catalysed by 4-hydroxythreonine-4-phosphate dehydrogenase: pdxA.
(6) 3-Amino-2-oxopropyl phosphate => Pyridoxine phosphate. 3-Amino-2-oxopropyl phosphate + 1-Deoxy-D-xylulose 5-phosphate <=> Pyridoxine phosphate + Orthophosphate + 2 H2O (R05838, EC 2.6.99.2). Catalysed by pyridoxine 5-phosphate synthase: pdxJ (BRPE67_ACDS19540).
(7) Pyridoxine phosphate => Pyridoxal phosphate. Pyridoxine phosphate + Oxygen <=> Hydrogen peroxide + Pyridoxal phosphate (R00278, EC 1.4.3.5). Catalysed by pyridoxamine 5'-phosphate oxidase: pdxH (BRPE67_ACDS22180).

## Further reactions
- O-Phospho-4-hydroxy-L-threonine => 4-Hydroxy-L-threonine. O-Phospho-4-hydroxy-L-threonine + H2O <=> 4-Hydroxy-L-threonine + Orthophosphate (R05086, EC 4.2.3.1). Catalysed by threonine synthase: BRPE67_ACDS12280.
- Pyridoxal => Pyridoxal phosphate. ATP + Pyridoxal <=> ADP + Pyridoxal phosphate (R00174, EC 2.7.1.35). Catalysed by pyridoxine kinase: pdxY (BRPE67_BCDS09480).
- Pyridoxine <=> Pyridoxal. Pyridoxine + Oxygen <=> Pyridoxal + Hydrogen peroxide (R01711, EC 1.4.3.5). Catalysed by pyridoxamine 5'-phosphate oxidase: pdxH.
- Pyridoxine => Pyridoxine phosphate. ATP + Pyridoxine <=> ADP + Pyridoxine phosphate (R01909, EC 2.7.1.35). Catalysed by pyridoxine kinase: pdxY.
- Pyridoxamine phosphate => Pyridoxal phosphate. Pyridoxamine phosphate + H2O + Oxygen <=> Pyridoxal phosphate + Ammonia + Hydrogen peroxide (R00277, EC 1.4.3.5). Catalysed by pyridoxamine 5'-phosphate oxidase: pdxH.
- Pyridoxamine <=> Pyridoxal. Pyridoxamine + H2O + Oxygen <=> Pyridoxal + Ammonia + Hydrogen peroxide (R01710, EC 1.4.3.5). Catalysed by pyridoxamine 5'-phosphate oxidase: pdxH.
- Pyridoxamine => Pyridoxamine phosphate. ATP + Pyridoxamine <=> ADP + Pyridoxamine phosphate (R02493, EC 2.7.1.35). Catalysed by pyridoxine kinase: pdxY.

The pathway described above: Vitamin B6 metabolism - Caballeronia cordobensis
KEGG pathway bue00750
Class: Metabolism > Metabolism of cofactors and vitamins
